Glycerol degradation via glycerol kinase pathway in Phytopseudomonas flavescens

Class: Polyol metabolism. Proteins placed by automatic annotation (unreviewed entries).

Sub-pathway: sn-glycerol 3-phosphate from glycerol
Step 1 of 1: glycerol kinase (EC 2.7.1.30). Genes: glpK (FHR27_000335, A0A7Y9XHZ5)
  glycerol + ATP = sn-glycerol 3-phosphate + ADP + H(+) [RHEA:21644]
